One subsystem of AGORA2 Coprococcus catus GD 7, a genome-scale metabolic model of Coprococcus catus GD 7, version 2.01: 3 reactions and 2 genes.

reaction | equation | compartment | EC | gene rule | PMID
Aminobutyraldehyde Dehydrogenase | 4-Aminobutanal + H2O + NAD+ -> 4-Aminobutanoate + 2 H+ + NADH | cytosol | 1.2.1.-, 1.2.1.19, 1.2.1.3 | g.3102.peg.2828 or g.3102.peg.2643 | -
4-Aminobutyraldehyde:nad[c]+ oxidoreductase | 4-Aminobutanal + H2O + NADP+ <-> 4-Aminobutanoate + 2 H+ + NADPH | cytosol | 1.2.1.3 | g.3102.peg.2828 | -
Beta-Aminopropion Aldehyde:NAD+ Oxidoreductase | beta-Aminopropion aldehyde + H2O + NAD+ -> beta-alanine + 2 H+ + NADH | cytosol | - | g.3102.peg.2828 | -

Genes: g.3102.peg.2828, g.3102.peg.2643

Subsystem: Beta-alanine metabolism